L-histidine degradation into L-glutamate in Caballeronia temeraria

Class: Amino-acid degradation. Proteins placed by automatic annotation (unreviewed entries).

Sub-pathway: N-formimidoyl-L-glutamate from L-histidine
Step 1 of 3: histidine ammonia-lyase (EC 4.3.1.3). Genes: hutH (AWB76_01979, A0A158A9Y4)
  L-histidine = trans-urocanate + NH4(+) [RHEA:21232]
Step 2 of 3: urocanate hydratase (EC 4.2.1.49). Genes: hutU (AWB76_01999, A0A158A9I5)
  4-imidazolone-5-propanoate = trans-urocanate + H2O [RHEA:13101]
Step 3 of 3: imidazolonepropionase (EC 3.5.2.7). Genes: hutI (AWB76_01998, A0A158A9G8)
  4-imidazolone-5-propanoate + H2O = N-formimidoyl-L-glutamate [RHEA:23660]
